Dimethylallyl diphosphate biosynthesis in Octodon degus

Class: Isoprenoid biosynthesis. Proteins placed by automatic annotation (unreviewed entries).

Sub-pathway: dimethylallyl diphosphate from isopentenyl diphosphate
Step 1 of 1: isopentenyl-diphosphate Delta-isomerase (EC 5.3.3.2). Genes: LOC101575761 (A0A6P6DAM1), LOC101568284 (A0A6P6DXA9)
  isopentenyl diphosphate = dimethylallyl diphosphate [RHEA:23284]
